A KEGG organism pathway
Organism: Streptomyces caniscabiei (Prokaryotes > Bacteria > Actinomycetota > Streptomyces)
Genes are placed on KEGG's reference pathway by orthology. The organism may not use every step.

## Reactions
dTDP-glucose => dTDP-4-oxo-6-deoxy-D-glucose. dTDP-glucose <=> dTDP-4-oxo-6-deoxy-D-glucose + H2O (R06513, EC 4.2.1.46). Catalysed by dTDP-glucose 4,6-dehydratase: rfbB (IHE65_08885).
dTDP-4-oxo-6-deoxy-D-glucose => dTDP-3,4-dioxo-2,6-dideoxy-D-glucose. dTDP-4-oxo-6-deoxy-D-glucose <=> dTDP-3,4-dioxo-2,6-dideoxy-D-glucose + H2O (R05518, EC 4.2.1.159). Catalysed by dTDP-4-dehydro-6-deoxy-alpha-D-glucopyranose 2,3-dehydratase: IHE65_08890.

## Other genes on the map
IHE65_21475: glycosyltransferase [K16444; EC 2.4.1.310]

Name of this pathway: Biosynthesis of vancomycin group antibiotics - Streptomyces caniscabiei
KEGG pathway scae01055
Class: Metabolism > Metabolism of terpenoids and polyketides
